Pathway: Alanine, aspartate and glutamate metabolism - Leuconostoc carnosum
KEGG pathway lcn00250
Organism: Leuconostoc carnosum (Prokaryotes > Bacteria > Bacilli > Leuconostoc)
The steps and any description are KEGG's general ones. This genome's genes are matched to them by orthology.
Class: Metabolism > Amino acid metabolism

Reactions
Succinate semialdehyde => Succinate. Succinate semialdehyde + NAD+ + H2O <=> Succinate + NADH + H+ (R00713, EC 1.2.1.16). Catalysed by succinate-semialdehyde dehydrogenase / glutarate-semialdehyde dehydrogenase: C270_04335.
Succinate semialdehyde => Succinate. Succinate semialdehyde + NADP+ + H2O <=> Succinate + NADPH + H+ (R00714, EC 1.2.1.16, 1.2.1.79). Catalysed by succinate-semialdehyde dehydrogenase / glutarate-semialdehyde dehydrogenase: C270_04335.
L-Glutamate => L-Glutamine. ATP + L-Glutamate + Ammonia <=> ADP + Orthophosphate + L-Glutamine (R00253, EC 6.3.1.2). Catalysed by glutamine synthetase: C270_03055.
L-Glutamine => Ammonia + L-Glutamate. L-Glutamine + H2O <=> L-Glutamate + Ammonia (R00256, EC 3.5.1.2, 6.3.5.5). Catalysed by carbamoyl-phosphate synthase large subunit: C270_03115, C270_03465; carbamoyl-phosphate synthase small subunit: C270_03110, C270_03460; phosphoribosylformylglycinamidine synthase subunit PurQ / glutaminase: C270_04995.
L-Glutamine => Carbamoyl phosphate. 2 ATP + L-Glutamine + HCO3- + H2O <=> 2 ADP + Orthophosphate + L-Glutamate + Carbamoyl phosphate (R00575, EC 6.3.5.5). Catalysed by carbamoyl-phosphate synthase large subunit: C270_03115, C270_03465; carbamoyl-phosphate synthase small subunit: C270_03110, C270_03460.
2-Oxoglutaramate => 2-Oxoglutarate. 2-Oxoglutaramate + H2O <=> 2-Oxoglutarate + Ammonia (R00269, EC 3.5.1.3). Catalysed by omega-amidase: C270_00125.
L-Glutamine => D-Glucosamine 6-phosphate. L-Glutamine + D-Fructose 6-phosphate <=> L-Glutamate + D-Glucosamine 6-phosphate (R00768, EC 2.6.1.16). Catalysed by glutamine---fructose-6-phosphate transaminase (isomerizing): C270_04885.
L-Glutamine => 5-Phosphoribosylamine. 5-Phosphoribosylamine + Diphosphate + L-Glutamate <=> L-Glutamine + 5-Phospho-alpha-D-ribose 1-diphosphate + H2O (R01072, EC 2.4.2.14). Catalysed by amidophosphoribosyltransferase: C270_04985.
2-Oxosuccinamate => Oxaloacetate. 2-Oxosuccinamate + H2O <=> Oxaloacetate + Ammonia (R00348, EC 3.5.1.3). Catalysed by omega-amidase: C270_00125.
L-Asparagine => L-Aspartate. L-Asparagine + H2O <=> L-Aspartate + Ammonia (R00485, EC 3.5.1.1). Catalysed by L-asparaginase: C270_04480.
L-Aspartate => Fumarate. L-Aspartate <=> Fumarate + Ammonia (R00490, EC 4.3.1.1). Catalysed by aspartate ammonia-lyase: C270_00470.
L-Asparagine => 2-Oxosuccinamate. L-Asparagine + 2-Oxo acid <=> 2-Oxosuccinamate + L-Amino acid (R01346, EC 2.6.1.14). Catalysed by asparagine---oxo-acid transaminase: C270_04785.
L-Aspartate => N6-(1,2-Dicarboxyethyl)-AMP. GTP + IMP + L-Aspartate <=> GDP + Orthophosphate + N6-(1,2-Dicarboxyethyl)-AMP (R01135, EC 6.3.4.4). Catalysed by adenylosuccinate synthase: C270_02305.
N6-(1,2-Dicarboxyethyl)-AMP => Fumarate. N6-(1,2-Dicarboxyethyl)-AMP <=> Fumarate + AMP (R01083, EC 4.3.2.2). Catalysed by adenylosuccinate lyase: C270_04940.
L-Aspartate => N-Carbamoyl-L-aspartate. Carbamoyl phosphate + L-Aspartate <=> Orthophosphate + N-Carbamoyl-L-aspartate (R01397, EC 2.1.3.2). Catalysed by aspartate carbamoyltransferase catalytic subunit: pyrB (C270_03450).
L-Aspartate => N-(L-Arginino)succinate. ATP + L-Citrulline + L-Aspartate <=> AMP + Diphosphate + N-(L-Arginino)succinate (R01954, EC 6.3.4.5). Catalysed by argininosuccinate synthase: C270_02790.
N-(L-Arginino)succinate => Fumarate. N-(L-Arginino)succinate <=> Fumarate + L-Arginine (R01086, EC 4.3.2.1). Catalysed by argininosuccinate lyase: C270_02795.

Compounds on the reference map, across all species
Ammonia; Pyruvate; L-Glutamate; 2-Oxoglutarate; Oxaloacetate; L-Alanine; Succinate; L-Aspartate; L-Glutamine; Fumarate; L-Asparagine; Citrate; Carbamoyl phosphate; Succinate semialdehyde; 4-Aminobutanoate; D-Glucosamine 6-phosphate; D-Aspartate; N-Carbamoyl-L-aspartate; 2-Oxoglutaramate; N-Acetyl-L-aspartate; 2-Oxosuccinamate; 5-Phosphoribosylamine; N-(L-Arginino)succinate; N6-(1,2-Dicarboxyethyl)-AMP; (S)-1-Pyrroline-5-carboxylate; N-Acetylaspartylglutamate; beta-Citryl-L-glutamate; N-Acetylaspartylglutamylglutamate

Related pathways
Glycolysis / Gluconeogenesis; Citrate cycle (TCA cycle); Arginine biosynthesis; Purine metabolism; Pyrimidine metabolism; Glycine, serine and threonine metabolism; Monobactam biosynthesis; Lysine biosynthesis; Arginine and proline metabolism; Histidine metabolism; Cyanoamino acid metabolism; D-Amino acid metabolism; Glutathione metabolism; Amino sugar and nucleotide sugar metabolism; Pyruvate metabolism; Glyoxylate and dicarboxylate metabolism; Butanoate metabolism; C5-Branched dibasic acid metabolism; Nicotinate and nicotinamide metabolism; Pantothenate and CoA biosynthesis; Nitrogen metabolism
